Clusters of the STRING functional association network
Organism: Oryza meridionalis

Mixed, incl. FAD-linked oxidoreductase-like, and S-adenosylmethionine synthetase: A0A0E0CL35, A0A0E0D8P8, A0A0E0DRT4, A0A0E0EZX3, A0A0E0FEL6
Mixed, incl. EF hand, and Response to calcium ion: A0A0E0C787, A0A0E0DFY2, A0A0E0EM09, A0A0E0EQN9, A0A0E0EUH7
Cys/Met metabolism, pyridoxal phosphate-dependent enzyme, and Cysteine synthase activity: A0A0E0CX92, A0A0E0D1D8, A0A0E0DX08, A0A0E0DXU4, A0A0E0EXG6, A0A0E0FDZ6
Aspartate kinase activity, and Semialdehyde dehydrogenase, dimerisation domain: A0A0E0BY23, A0A0E0CCH4, A0A0E0CTJ6, A0A0E0D753, A0A0E0D9L3, A0A0E0DPC5, A0A0E0EKJ9
L-valine transaminase activity, and Cystathionine gamma-synthase 1/2: A0A0E0CXJ0, A0A0E0D076, A0A0E0DH02, A0A0E0EXG3, A0A0E0F0R5
Phosphoserine phosphatase, and Serine O-acetyltransferase: A0A0E0C746, A0A0E0CAZ7, A0A0E0CWM8, A0A0E0F7V3, A0A0E0FCC5
Methionine biosynthesis: A0A0E0CC72, A0A0E0CVJ6, A0A0E0EXY9, A0A0E0F5S6, A0A0E0F822
Aromatic amino acid family biosynthetic process, and Histidine metabolic process: A0A0E0BZJ8, A0A0E0C0N9, A0A0E0C232, A0A0E0C234, A0A0E0C235, A0A0E0C2K1, A0A0E0C328, A0A0E0C6V8, A0A0E0C6W1, A0A0E0C840, A0A0E0CAW8, A0A0E0CEZ5, A0A0E0CGP7, A0A0E0CIS4, A0A0E0CMI4, A0A0E0CQH0, A0A0E0CRJ0, A0A0E0CUH1, A0A0E0CUS1, A0A0E0CY86, A0A0E0CYF6, A0A0E0CZ22, A0A0E0D5R3, A0A0E0D869, A0A0E0D871, A0A0E0D903, A0A0E0DDQ7, A0A0E0DF42, A0A0E0DIF5, A0A0E0DIZ3, A0A0E0DRP4, A0A0E0DS09, A0A0E0DW90, A0A0E0DZC0, A0A0E0E2N9, A0A0E0E3Z6, A0A0E0EBQ3, A0A0E0EBQ7, A0A0E0EBZ4, A0A0E0EDS0, A0A0E0EEL1, A0A0E0EFT7, A0A0E0EGM1, A0A0E0EHM2, A0A0E0EKZ1, A0A0E0EM16, A0A0E0EMG7, A0A0E0EQR9, A0A0E0ERD5, A0A0E0ERY8, A0A0E0EUE0, A0A0E0FCN7, A0A0E0FCT5
Aromatic amino acid family biosynthetic process: A0A0E0C232, A0A0E0C234, A0A0E0C235, A0A0E0C2K1, A0A0E0C328, A0A0E0C6V8, A0A0E0C840, A0A0E0CAW8, A0A0E0CEZ5, A0A0E0CGP7, A0A0E0CIS4, A0A0E0CMI4, A0A0E0CRJ0, A0A0E0CUH1, A0A0E0CYF6, A0A0E0CZ22, A0A0E0D5R3, A0A0E0D869, A0A0E0D871, A0A0E0D903, A0A0E0DDQ7, A0A0E0DF42, A0A0E0DIZ3, A0A0E0DS09, A0A0E0DW90, A0A0E0DZC0, A0A0E0E2N9, A0A0E0E3Z6, A0A0E0EBQ3, A0A0E0EEL1, A0A0E0EFT7, A0A0E0EGM1, A0A0E0EHM2, A0A0E0EKZ1, A0A0E0EM16, A0A0E0EMG7, A0A0E0ERD5, A0A0E0ERY8, A0A0E0EUE0, A0A0E0FCT5
Aromatic amino acid family biosynthetic process: A0A0E0C232, A0A0E0C235, A0A0E0C2K1, A0A0E0C328, A0A0E0C840, A0A0E0CAW8, A0A0E0CEZ5, A0A0E0CGP7, A0A0E0CIS4, A0A0E0CMI4, A0A0E0CRJ0, A0A0E0CUH1, A0A0E0CYF6, A0A0E0CZ22, A0A0E0D5R3, A0A0E0D869, A0A0E0D871, A0A0E0D903, A0A0E0DDQ7, A0A0E0DF42, A0A0E0DIZ3, A0A0E0DS09, A0A0E0DW90, A0A0E0DZC0, A0A0E0E2N9, A0A0E0E3Z6, A0A0E0EBQ3, A0A0E0EFT7, A0A0E0EHM2, A0A0E0EKZ1, A0A0E0EM16, A0A0E0ERD5, A0A0E0ERY8, A0A0E0FCT5
Chorismate metabolic process, and Aromatic amino acid family biosynthetic process, prephenate pathway: A0A0E0C232, A0A0E0C2K1, A0A0E0C840, A0A0E0CAW8, A0A0E0CGP7, A0A0E0CRJ0, A0A0E0CZ22, A0A0E0DDQ7, A0A0E0DIZ3, A0A0E0DW90, A0A0E0DZC0, A0A0E0E2N9, A0A0E0EBQ3, A0A0E0EM16, A0A0E0FCT5
Shikimate kinase activity, and Shikimate dehydrogenase substrate binding domain: A0A0E0C232, A0A0E0CRJ0, A0A0E0DIZ3, A0A0E0DW90, A0A0E0DZC0, A0A0E0FCT5
Chorismate mutase activity, and Phenylalanine biosynthesis: A0A0E0C2K1, A0A0E0CAW8, A0A0E0CGP7, A0A0E0CZ22, A0A0E0DDQ7, A0A0E0E2N9, A0A0E0EM16
Tryptophan biosynthetic process: A0A0E0CIS4, A0A0E0CUH1, A0A0E0CYF6, A0A0E0D5R3, A0A0E0D869, A0A0E0D871, A0A0E0D903, A0A0E0DF42, A0A0E0DS09, A0A0E0E3Z6, A0A0E0EFT7, A0A0E0EHM2
Tryptophan biosynthetic process: A0A0E0CIS4, A0A0E0CUH1, A0A0E0D5R3, A0A0E0D903, A0A0E0DS09, A0A0E0EFT7, A0A0E0EHM2
Mixed, incl. Calcineurin B-like, and MCAfunc domain: A0A0E0CKI3, A0A0E0CWZ4, A0A0E0DQ21, A0A0E0E5L7, A0A0E0F0B8
DAHP synthetase, class II, and 3-dehydroquinate synthase activity: A0A0E0C234, A0A0E0EEL1, A0A0E0EGM1, A0A0E0EMG7, A0A0E0EUE0
Histidine metabolic process, and Aromatic amino acid lyase: A0A0E0BZJ8, A0A0E0C0N9, A0A0E0CQH0, A0A0E0CUS1, A0A0E0CY86, A0A0E0DIF5, A0A0E0EBQ7, A0A0E0EBZ4, A0A0E0EQR9, A0A0E0FCN7
Histidine metabolic process: A0A0E0C0N9, A0A0E0CQH0, A0A0E0CUS1, A0A0E0CY86, A0A0E0DIF5
Tetrahydrofolate biosynthetic process: A0A0E0CIZ7, A0A0E0DJK1, A0A0E0DNS9, A0A0E0DX55, A0A0E0E5X7, A0A0E0EEE7
Mixed, incl. Peptide catabolic process, and Endoplasmic reticulum vesicle transporter: A0A0E0BX69, A0A0E0BX71, A0A0E0C0Q5, A0A0E0C2X1, A0A0E0CCZ9, A0A0E0CEQ0, A0A0E0CI00, A0A0E0CI66, A0A0E0CK72, A0A0E0CNV2, A0A0E0CSH3, A0A0E0CU82, A0A0E0CVZ5, A0A0E0D7T8, A0A0E0D8T5, A0A0E0D9P6, A0A0E0DAN7, A0A0E0DCD2, A0A0E0DEW5, A0A0E0DEZ7, A0A0E0DLH0, A0A0E0DM35, A0A0E0DTC5, A0A0E0DZ52, A0A0E0E8I7, A0A0E0EC94, A0A0E0EDR5, A0A0E0ELC6, A0A0E0EP45, A0A0E0ERD7, A0A0E0EWQ3, A0A0E0F7X2, A0A0E0F9B9, A0A0E0FBQ0
Mixed, incl. Cellular modified amino acid catabolic process, and Aminopeptidase N-like , N-terminal domain: A0A0E0BX69, A0A0E0BX71, A0A0E0CEQ0, A0A0E0CK72, A0A0E0CNV2, A0A0E0CSH3, A0A0E0CU82, A0A0E0D8T5, A0A0E0D9P6, A0A0E0DAN7, A0A0E0DEW5, A0A0E0DLH0, A0A0E0ELC6, A0A0E0EP45, A0A0E0ERD7, A0A0E0F9B9, A0A0E0FBQ0
Mixed, incl. Aminopeptidase N-like , N-terminal domain, and Peptidase M17, leucine aminopeptidase: A0A0E0BX71, A0A0E0CEQ0, A0A0E0CNV2, A0A0E0CSH3, A0A0E0CU82, A0A0E0D8T5, A0A0E0DAN7, A0A0E0DLH0, A0A0E0EP45, A0A0E0ERD7, A0A0E0FBQ0
Mixed, incl. Nitrilase activity, and Glutathione biosynthetic process: A0A0E0BX71, A0A0E0CNV2, A0A0E0DAN7, A0A0E0DLH0, A0A0E0EP45, A0A0E0FBQ0
Mixed, incl. NAF domain, and PPM-type phosphatase, divalent cation binding: A0A0E0C7Z4, A0A0E0CFQ3, A0A0E0CSM3, A0A0E0D3Z8, A0A0E0EWC4
Peptidase family M1 domain, and Aminoacylase activity: A0A0E0CEQ0, A0A0E0CSH3, A0A0E0CU82, A0A0E0D8T5, A0A0E0ERD7
ChaC-like protein, and AIG2-like family: A0A0E0BX69, A0A0E0CK72, A0A0E0D9P6, A0A0E0DEW5, A0A0E0ELC6
Mixed, incl. Endoplasmic reticulum vesicle transporter, and FAD dependent oxidoreductase: A0A0E0C0Q5, A0A0E0C2X1, A0A0E0CI66, A0A0E0CVZ5, A0A0E0D7T8, A0A0E0DCD2, A0A0E0DEZ7, A0A0E0DM35, A0A0E0DTC5, A0A0E0E8I7, A0A0E0EC94, A0A0E0EDR5, A0A0E0F7X2
Endoplasmic reticulum vesicle transporter, and Stress-response A/B barrel domain-containing protein HS1/DABB1-like: A0A0E0C2X1, A0A0E0CVZ5, A0A0E0D7T8, A0A0E0DTC5, A0A0E0F7X2
Mixed, incl. Tyrosine metabolism, and Pyruvate decarboxylase activity: A0A0E0BVU0, A0A0E0BWP7, A0A0E0BXH1, A0A0E0BXL2, A0A0E0C0J3, A0A0E0C102, A0A0E0C892, A0A0E0CAA0, A0A0E0CB27, A0A0E0CB28, A0A0E0CCT6, A0A0E0CEQ6, A0A0E0CJI8, A0A0E0CJK4, A0A0E0CMR4, A0A0E0CNQ3, A0A0E0CSI6, A0A0E0CT18, A0A0E0CVA2, A0A0E0CWG3, A0A0E0CWG5, A0A0E0CWG6, A0A0E0CXB9, A0A0E0D9C2, A0A0E0D9G4, A0A0E0DAE3, A0A0E0DI92, A0A0E0DIK5, A0A0E0DJX6, A0A0E0DPS6, A0A0E0DSE2, A0A0E0DSR9, A0A0E0DT40, A0A0E0DTR2, A0A0E0DY71, A0A0E0E1Q5, A0A0E0E1Q9, A0A0E0E5F3, A0A0E0EA18, A0A0E0EAM8, A0A0E0EDD6, A0A0E0EEI0, A0A0E0EEK8, A0A0E0EF00, A0A0E0EGQ6, A0A0E0EHP6, A0A0E0EIV9, A0A0E0EUH4, A0A0E0EV55, A0A0E0EVP9, A0A0E0EW10, A0A0E0EWP7, A0A0E0EX28, A0A0E0EX55, A0A0E0EXH3, A0A0E0F046, A0A0E0F352, A0A0E0F3I1, A0A0E0F6N5
Ethanol oxidation, and Pyruvate decarboxylase activity: A0A0E0BVU0, A0A0E0BXH1, A0A0E0BXL2, A0A0E0C0J3, A0A0E0CAA0, A0A0E0CCT6, A0A0E0CEQ6, A0A0E0CNQ3, A0A0E0CSI6, A0A0E0CT18, A0A0E0CWG3, A0A0E0CWG5, A0A0E0CWG6, A0A0E0CXB9, A0A0E0D9G4, A0A0E0DI92, A0A0E0DSE2, A0A0E0DSR9, A0A0E0E5F3, A0A0E0EEI0, A0A0E0EEK8, A0A0E0EGQ6, A0A0E0EV55, A0A0E0EVP9, A0A0E0EW10, A0A0E0F352, A0A0E0F3I1, A0A0E0F6N5
Ethanol oxidation, and Pyruvate decarboxylase activity: A0A0E0BVU0, A0A0E0BXH1, A0A0E0CAA0, A0A0E0CCT6, A0A0E0CEQ6, A0A0E0CNQ3, A0A0E0CSI6, A0A0E0CT18, A0A0E0CWG3, A0A0E0CWG5, A0A0E0CWG6, A0A0E0DI92, A0A0E0DSE2, A0A0E0DSR9, A0A0E0EEI0, A0A0E0EEK8, A0A0E0EV55, A0A0E0EVP9, A0A0E0EW10, A0A0E0F352, A0A0E0F3I1, A0A0E0F6N5
Ethanol oxidation, and Pyruvate decarboxylase/indolepyruvate decarboxylase-like, PP-binding domain: A0A0E0BVU0, A0A0E0BXH1, A0A0E0CAA0, A0A0E0CCT6, A0A0E0CEQ6, A0A0E0CSI6, A0A0E0CT18, A0A0E0CWG3, A0A0E0CWG5, A0A0E0CWG6, A0A0E0DSE2, A0A0E0DSR9, A0A0E0EEK8, A0A0E0EVP9, A0A0E0EW10, A0A0E0F352, A0A0E0F3I1
Formaldehyde catabolic process, and Pyruvate decarboxylase/indolepyruvate decarboxylase-like, PP-binding domain: A0A0E0BXH1, A0A0E0CAA0, A0A0E0CCT6, A0A0E0CSI6, A0A0E0CWG3, A0A0E0CWG5, A0A0E0CWG6, A0A0E0DSR9, A0A0E0EEK8, A0A0E0EVP9, A0A0E0EW10
Formaldehyde catabolic process: A0A0E0CCT6, A0A0E0CWG3, A0A0E0CWG6, A0A0E0EEK8, A0A0E0EW10
Pyruvate decarboxylase/indolepyruvate decarboxylase-like, PP-binding domain: A0A0E0BXH1, A0A0E0CAA0, A0A0E0CSI6, A0A0E0DSR9, A0A0E0EVP9
Mixed, incl. Ethanol oxidation, and Aldo-keto reductase family 4C: A0A0E0BVU0, A0A0E0CEQ6, A0A0E0CT18, A0A0E0DSE2, A0A0E0F352, A0A0E0F3I1
Mixed, incl. Calcineurin B-like, and Peptidyl-threonine dephosphorylation: A0A0E0CZD4, A0A0E0DHN6, A0A0E0DXS2, A0A0E0E6W4, A0A0E0EG73, A0A0E0F4Q0, A0A0E0F9Q2
Isoquinoline alkaloid biosynthesis, and Spermine catabolic process: A0A0E0BWP7, A0A0E0C102, A0A0E0C892, A0A0E0CB27, A0A0E0CB28, A0A0E0CJI8, A0A0E0CJK4, A0A0E0CMR4, A0A0E0CVA2, A0A0E0D9C2, A0A0E0DAE3, A0A0E0DIK5, A0A0E0DJX6, A0A0E0DPS6, A0A0E0DT40, A0A0E0DTR2, A0A0E0DY71, A0A0E0E1Q5, A0A0E0E1Q9, A0A0E0EAM8, A0A0E0EDD6, A0A0E0EHP6, A0A0E0EIV9, A0A0E0EUH4, A0A0E0EWP7, A0A0E0EX28, A0A0E0EX55, A0A0E0EXH3, A0A0E0F046
Copper amine oxidase, N3-terminal, and Spermine catabolic process: A0A0E0BWP7, A0A0E0C102, A0A0E0CMR4, A0A0E0CVA2, A0A0E0DAE3, A0A0E0DIK5, A0A0E0DJX6, A0A0E0DY71, A0A0E0E1Q5, A0A0E0EDD6, A0A0E0EUH4, A0A0E0EX28
